Fatty acid synthesis in Leifsonia xyli 356 LXYL
Subsystem of EMBL GEMs Leifsonia xyli 356 LXYL, a genome-scale metabolic model of Leifsonia xyli 356 LXYL. It holds 4 reactions and 2 genes.
The model file names no subsystems; reactions are grouped by the subsystem or pathway that their identifiers have in BiGG, VMH, KEGG or MetaCyc, so a group may be only a fragment of its pathway.

1. Fatty acid biosynthesis (n-C12:0) (FASC120ACP)
   Decanoyl-ACP (n-C10:0ACP) + 3 H+ + Malonyl-[acyl-carrier protein] + 2 NADPH -> Acyl carrier protein + CO2 + Dodecanoyl-ACP (n-C12:0ACP) + H2O + 2 NADP+  (cytosol)

2. B-ketoacyl synthetase (octadecanoate) (KAS13), EC 2.3.1.41
   Acetyl-CoA + 23 H+ + 8 Malonyl-CoA + 16 NADPH -> 8 CO2 + 9 CoA + 7 H2O + 16 NADP+ + Octadecanoate (n-C18:0)  (cytosol)
   Genes: WP_048678094.1 and WP_048678124.1

3. B-ketoacyl synthetase (n-C18:1) (KAS17)
   Acetyl-CoA + 22 H+ + 8 Malonyl-CoA + 15 NADPH -> 8 CO2 + 9 CoA + 7 H2O + 15 NADP+ + Octadecenoate (n-C18:1)  (cytosol)
   Genes: WP_048678094.1 and WP_048678124.1

4. B-ketoacyl synthetase (n-C16:1) (KAS7)
   Acetyl-CoA + 19 H+ + 7 Malonyl-CoA + 13 NADPH -> 7 CO2 + 8 CoA + 6 H2O + Hexadecenoate (n-C16:1) + 13 NADP+  (cytosol)
   Genes: WP_048678094.1 and WP_048678124.1